Hydrogen sulfide biosynthesis in Geomonas limicola

Class: Sulfur metabolism. Proteins placed by automatic annotation (unreviewed entries).

Sub-pathway: sulfite from sulfate
Step 1 of 3: sulfate adenylyltransferase (EC 2.7.7.4). Genes: cysN (GMLC_00850, A0A6V8N1X8), cysD (GMLC_00860, A0A6V8N3Q9)
  sulfate + ATP + H(+) = adenosine 5'-phosphosulfate + diphosphate [RHEA:18133]
Step 2 of 3: adenylyl-sulfate kinase (EC 2.7.1.25). Genes: cysC (GMLC_25920, A0A6V8NBU1)
  adenosine 5'-phosphosulfate + ATP = 3'-phosphoadenylyl sulfate + ADP + H(+) [RHEA:24152]
